(S)-3-hydroxy-3-methylglutaryl-CoA degradation in Anopheles christyi

Class: Metabolic intermediate metabolism. Proteins placed by automatic annotation (unreviewed entries).

Sub-pathway: acetoacetate from (S)-3-hydroxy-3-methylglutaryl-CoA
Step 1 of 1: hydroxymethylglutaryl-CoA lyase (EC 4.1.3.4). Genes: ACHR007364 (A0A182K9C7)
  (3S)-3-hydroxy-3-methylglutaryl-CoA = acetoacetate + acetyl-CoA [RHEA:24404]
